Pathway: Chlorocyclohexane and chlorobenzene degradation - Serratia inhibens
KEGG pathway sply00361
Organism: Serratia inhibens (Prokaryotes > Bacteria > Enterobacteria > Serratia)
The steps and any description are KEGG's general ones. This genome's genes are matched to them by orthology.
Class: Metabolism > Xenobiotics biodegradation and metabolism

Reactions
- 2,5-Dichloro-carboxymethylenebut-2-en-4-olide => 2,5-Dichloro-4-oxohex-2-enedioate. 2,5-Dichloro-carboxymethylenebut-2-en-4-olide + H2O <=> 2,5-Dichloro-4-oxohex-2-enedioate (R06835, EC 3.1.1.45). Catalysed by carboxymethylenebutenolidase: clcD (Q5A_001090).
- cis-2-Chloro-4-carboxymethylenebut-2-en-1,4-olide => 2-Chloromaleylacetate. cis-2-Chloro-4-carboxymethylenebut-2-en-1,4-olide + H2O <=> 2-Chloromaleylacetate (R05511, EC 3.1.1.45). Catalysed by carboxymethylenebutenolidase: clcD.
- trans-4-Carboxymethylenebut-2-en-4-olide => 2-Maleylacetate. trans-4-Carboxymethylenebut-2-en-4-olide + H2O <=> 2-Maleylacetate (R06838, EC 3.1.1.45). Catalysed by carboxymethylenebutenolidase: clcD.
- cis-4-Carboxymethylenebut-2-en-4-olide => 2-Maleylacetate. cis-4-Carboxymethylenebut-2-en-4-olide + H2O <=> 2-Maleylacetate (R03893, EC 3.1.1.45). Catalysed by carboxymethylenebutenolidase: clcD.
- Protoanemonin => cis-Acetylacrylate. Protoanemonin + H2O <=> cis-Acetylacrylate (R05510, EC 3.1.1.45). Catalysed by carboxymethylenebutenolidase: clcD.
- 2,3,5-Trichlorodienelactone => 2,3,5-Trichloromaleylacetate. 2,3,5-Trichlorodienelactone + H2O <=> 2,3,5-Trichloromaleylacetate (R09136, EC 3.1.1.45). Catalysed by carboxymethylenebutenolidase: clcD.
